Organism: Pedobacter xixiisoli. Proteins placed by automatic annotation (unreviewed entries).

Sub-pathway: sn-glycerol 3-phosphate from glycerol
Step 1 of 1: glycerol kinase (EC 2.7.1.30). Genes: glpK (SAMN06297358_0600, A0A285ZRN6)
  glycerol + ATP = sn-glycerol 3-phosphate + ADP + H(+) [RHEA:21644]

Pathway: glycerol degradation via glycerol kinase pathway (polyol metabolism) in Pedobacter xixiisoli.
